Geraniol degradation in unclassified Bacteroides (metagenomic species pangenome msp_0609)
Subsystem of Gut microbiome atlas model msp_0609, a genome-scale metabolic model of unclassified Bacteroides (metagenomic species pangenome msp_0609). It holds 3 reactions.
The model file names no subsystems; reactions are grouped by the subsystem or pathway that their identifiers have in BiGG, VMH, KEGG or MetaCyc, so a group may be only a fragment of its pathway.

1. rxn07876, EC 1.2.1.-
   H2O + NAD + (R)-(+)-Citronellal => NADH + 2 H+ + Citronellate  (cytosol)

2. rxn07885, EC 1.2.1.-
   H2O + NAD + (S)-(-)-Citronellal => NADH + 2 H+ + Citronellate  (cytosol)

3. geranoyl-CoA:carbon-dioxide ligase (ADP-forming) (rxn11569), EC 6.4.1.5
   ATP + H2CO3 + Geranoyl-CoA <=> ADP + Phosphate + H+ + Isohexenyl-glutaconyl-CoA  (cytosol)